2804917.10 (emmamglass/ProbioticsAndWomensHealth): Starch and sucrose metabolism
Organism: Corynebacterium pseudokroppenstedtii
13 reactions and 16 genes.
The model file names no subsystems; reactions are grouped by the subsystem or pathway that their identifiers have in BiGG, VMH, KEGG or MetaCyc, so a group may be only a fragment of its pathway.
Gene identifiers with a prefix, such as ckp:ckrop_0351, appear to be sequence matches in KEGG and can belong to other species.

1. Udpglucose:D-Glucose-6-Phosphate 1-Alpha-D-Glucosyltransferase, Nucleus (rxn35505_c), EC 2.4.1.15
   UDP-glucose + 6-O-phosphonato-alpha-D-glucopyranose <-> UDP + Trehalose 6-phosphate  (cytosol)
   Genes: ckp:ckrop_0351

2. R06228 (rxn38812_c), EC 3.1.3.12
   H2O + Trehalose 6-phosphate <-> TRHL + Phosphate  (cytosol)
   Genes: ckp:ckrop_0349

3. rxn11965 (rxn11965_c), EC 2.7.1.69
   TRHL + Protein N-pros-phosphohistidine <-> Trehalose 6-phosphate + Protein histidine  (cytosol)
   Genes: vim:GWK91_10035

4. R06212 (rxn15604_c), EC 2.7.1.69
   Sucrose + Protein N-pros-phosphohistidine <-> 6-Phosphosucrose + Protein histidine  (cytosol)
   Genes: ssk:SSUD12_1782 or srat:FY406_04690

5. Beta-Fructofuranosidase (rxn30018_c), EC 3.2.1.26
   H2O + 6-Phosphosucrose <-> D-glucose-6-phosphate + D-Fructose  (cytosol)
   Genes: ckp:ckrop_0255

6. 1,4-alpha-D-Glucan:orthophosphate alpha-D-glucosyltransferase (rxn31426_c), EC 2.4.1.1
   Amylose + Glucose-1-phosphate <-> Starch + Phosphate  (cytosol)
   Genes: mick:B1A86_00005805 or ckp:ckrop_1330

7. R06088 (rxn28256_c), EC 3.2.1.20, 3.2.1.26, 3.2.1.48
   H2O + Sucrose <-> FRUCTOSE + ALPHA-D-GLUCOSE  (cytosol)
   Genes: ckp:ckrop_0255

8. Alpha,Alpha-Trehalose:Orthophosphate Beta-D-Glucosyltransferase (rxn15360_c), EC 2.4.1.64
   beta-D-Glucose 1-phosphate + ALPHA-D-GLUCOSE -> Phosphate + TRHL  (cytosol)
   Genes: bast:BAST_0197 or ckp:ckrop_1954

9. D-Glucoside glucohydrolase (rxn06403_c), EC 3.2.1.21
   D-Glucoside + H2O <-> D-Glucose + ROH  (cytosol)
   Genes: lxy:O159_27230 or mfol:DXT68_14260 or ckp:ckrop_1985

10. Cellobiose Glucohydrolase (rxn33580_c), EC 3.2.1.21
   CELB + H2O <-> 2 beta-D-Glucose  (cytosol)
   Genes: lxy:O159_27230 or mfol:DXT68_14260 or ckp:ckrop_1985

11. UDP glucuronic epimerase (rxn38824_c), EC 5.1.3.6
   UDPglucuronate <-> UDPgalacturonate  (cytosol)
   Genes: deo:CAY53_10930

12. Adenosine Diphosphate Glucose Pyrophosphorylase (rxn19776_c), EC 2.7.7.27
   ATP + Glucose-1-phosphate -> ADPglucose + PPi  (cytosol)
   Genes: ckp:ckrop_0641

13. beta-D-Glucose 1-phosphate 1,6-phosphomutase (rxn01967_c), EC 5.4.2.6
   beta-D-Glucose 1-phosphate <-> beta-D-Glucose 6-phosphate  (cytosol)
   Genes: hqi:H9L05_16355